L-arginine degradation via AST pathway in Kushneria marisflavi

Class: Amino-acid degradation. Proteins placed by automatic annotation (unreviewed entries).

Sub-pathway: L-glutamate and succinate from L-arginine
Step 2 of 5: N-succinylarginine dihydrolase (EC 3.5.3.23). Genes: astB (B9H00_04545, A0A240UN17)
  N(2)-succinyl-L-arginine + 2 H2O + 2 H(+) = N(2)-succinyl-L-ornithine + 2 NH4(+) + CO2 [RHEA:19533]
Step 4 of 5: succinylglutamate-semialdehyde dehydrogenase (EC 1.2.1.71). Genes: astD (B9H00_04550, A0A240UU68)
  N-succinyl-L-glutamate 5-semialdehyde + NAD(+) + H2O = N-succinyl-L-glutamate + NADH + 2 H(+) [RHEA:10812]
Step 5 of 5: succinylglutamate desuccinylase (EC 3.5.1.96). Genes: astE (B9H00_04480, A0A240UN19)
  N-succinyl-L-glutamate + H2O = L-glutamate + succinate [RHEA:15169]
